Organism: Mus musculus (translated from human by orthology)

Regulation collected from pathway and interaction resources:
Binding partners, no direction known: Cbfa2t2 [HINT, HuRI; PMID 33961781]; [this gene product] [BioGRID, HuRI; PMID 16537907]

Target: Prdm6
Identifier: Q3UZD5
Protein name: Putative histone-lysine N-methyltransferase PRDM6